S-adenosyl-L-methionine biosynthesis in Aedoeadaptatus nemausensis

Class: Amino-acid biosynthesis. Proteins placed by automatic annotation (unreviewed entries).

Sub-pathway: S-adenosyl-L-methionine from L-methionine
Step 1 of 1: methionine adenosyltransferase (EC 2.5.1.6). Genes: metK (PEPNEM18_01103, A0A6V6Y448)
  L-methionine + ATP + H2O = S-adenosyl-L-methionine + phosphate + diphosphate [RHEA:21080]
